# Ubiquinone and other terpenoid-quinone biosynthesis - Candidatus Pseudomonas adelgestsugas
KEGG pathway pade00130
Organism: Candidatus Pseudomonas adelgestsugas (Prokaryotes > Bacteria > other Gammaproteobacteria > Pseudomonas)
Genes are placed on KEGG's reference pathway by orthology. The organism may not use every step.
Class: Metabolism > Metabolism of cofactors and vitamins

Ubiquinone (UQ), also called coenzyme Q, and plastoquinone (PQ) are electron carriers in oxidative phosphorylation and photosynthesis, respectively. The quinoid nucleus of ubiquinone is derived from the shikimate pathway; 4-hydroxybenzoate is directly formed from chorismate in bacteria, while it can be formed from either chorismate or tyrosine in yeast. The following biosynthesis of terpenoid moiety involves reactions of prenylation, decarboxylation, and three hydroxylations alternating with three methylations. The order of these reactions are somewhat different between bacteria and yeast. Phylloquinone (vitamin K1), menaquinone (vitamin K2), and tocopherol (vitamin E) are fat-soluble vitamins. Phylloquinone is a compound present in all photosynthetic plants serving as a cofactor for photosystem I-mediated electron transport. Menaquinone is an obligatory component of the electron-transfer pathway in bacteria.

Ubiquinone biosynthesis, prokaryotes, chorismate (+ polyprenyl-PP) => ubiquinol (module M00117, partly present):
(1) Chorismate <=> 4-Hydroxybenzoate. Reaction R01302. No gene is listed for this step.
(2) 4-Hydroxybenzoate + all-trans-Polyprenyl diphosphate => 4-Hydroxy-3-polyprenylbenzoate. all-trans-Polyprenyl diphosphate + 4-Hydroxybenzoate <=> 4-Hydroxy-3-polyprenylbenzoate + Diphosphate (R05000, EC 2.5.1.39). Catalysed by 4-hydroxybenzoate polyprenyltransferase: ubiA (C3B55_00024).
(3) 4-Hydroxy-3-polyprenylbenzoate => 2-Polyprenylphenol. 2-Polyprenylphenol + CO2 <=> 4-Hydroxy-3-polyprenylbenzoate (R04985, EC 4.1.1.98). Catalysed by 4-hydroxy-3-polyprenylbenzoate decarboxylase: ubiD (C3B55_00051); flavin prenyltransferase: C3B55_00321.
(4) 2-Polyprenylphenol => 2-Polyprenyl-6-hydroxyphenol. 2-Polyprenylphenol + NADPH + H+ + Oxygen <=> 2-Polyprenyl-6-hydroxyphenol + NADP+ + H2O (R08768, EC 1.14.13.240). Catalysed by 2-polyprenylphenol 6-hydroxylase: ubiI (C3B55_00054).
(5) 2-Polyprenyl-6-hydroxyphenol => 2-Polyprenyl-6-methoxyphenol. 2-Polyprenyl-6-hydroxyphenol + S-Adenosyl-L-methionine <=> 2-Polyprenyl-6-methoxyphenol + S-Adenosyl-L-homocysteine (R08769, EC 2.1.1.222). Catalysed by 2-polyprenyl-6-hydroxyphenyl methylase / 3-demethylubiquinone-9 3-methyltransferase: ubiG (C3B55_00700).
(6) 2-Polyprenyl-6-methoxyphenol => 2-Methoxy-6-all-trans-polyprenyl-1,4-benzoquinol. 2-Polyprenyl-6-methoxyphenol + Oxygen <=> 2-Methoxy-6-all-trans-polyprenyl-1,4-benzoquinol + H2O (R12658, EC 1.14.13.-). Catalysed by 2-octaprenyl-6-methoxyphenol hydroxylase: ubiH (C3B55_00053).
(7) 2-Methoxy-6-all-trans-polyprenyl-1,4-benzoquinol => 5-Methoxy-2-methyl-3-(all-trans-polyprenyl)benzene-1,4-diol. S-Adenosyl-L-methionine + 2-Methoxy-6-all-trans-polyprenyl-1,4-benzoquinol <=> S-Adenosyl-L-homocysteine + 5-Methoxy-2-methyl-3-(all-trans-polyprenyl)benzene-1,4-diol (R09737, EC 2.1.1.201). Catalysed by demethylmenaquinone methyltransferase / 2-methoxy-6-polyprenyl-1,4-benzoquinol methylase: ubiE (C3B55_00179).
(8) 5-Methoxy-2-methyl-3-(all-trans-polyprenyl)benzene-1,4-diol => 3-Demethylubiquinol. 5-Methoxy-2-methyl-3-(all-trans-polyprenyl)benzene-1,4-diol + Reduced acceptor + Oxygen <=> 3-Demethylubiquinol + Acceptor + H2O (R12067, EC 1.14.99.60). Catalysed by 3-demethoxyubiquinol 3-hydroxylase: coq7 (C3B55_00127).
(9) 3-Demethylubiquinol => Ubiquinol. S-Adenosyl-L-methionine + 3-Demethylubiquinol <=> S-Adenosyl-L-homocysteine + Ubiquinol (R12657, EC 2.1.1.64). Catalysed by 2-polyprenyl-6-hydroxyphenyl methylase / 3-demethylubiquinone-9 3-methyltransferase: ubiG.

Further reactions:
- Demethylmenaquinol => Menaquinol. Demethylmenaquinol + S-Adenosyl-L-methionine <=> Menaquinol + S-Adenosyl-L-homocysteine (R09736, EC 2.1.1.163). Catalysed by demethylmenaquinone methyltransferase / 2-methoxy-6-polyprenyl-1,4-benzoquinol methylase: ubiE.
- Links 2-Polyprenyl-3-methyl-6-methoxy-1,4-benzoquinone and 2-Polyprenyl-3-methyl-5-hydroxy-6-methoxy-1,4-benzoquinone. 2-Polyprenyl-3-methyl-6-methoxy-1,4-benzoquinone + Reduced acceptor + Oxygen <=> 2-Polyprenyl-3-methyl-5-hydroxy-6-methoxy-1,4-benzoquinone + Acceptor + H2O (R08775, EC 1.14.13.-). Catalysed by 3-demethoxyubiquinol 3-hydroxylase: coq7.
- 2-Polyprenyl-6-methoxyphenol + Oxygen <=> 2-Polyprenyl-6-methoxy-1,4-benzoquinone + H2O (R08773, EC 1.14.13.-). Catalysed by 2-octaprenyl-6-methoxyphenol hydroxylase: ubiH.
- 2-Polyprenyl-6-methoxy-1,4-benzoquinone + S-Adenosyl-L-methionine <=> 2-Polyprenyl-3-methyl-6-methoxy-1,4-benzoquinone + S-Adenosyl-L-homocysteine (R08774). Catalysed by demethylmenaquinone methyltransferase / 2-methoxy-6-polyprenyl-1,4-benzoquinol methylase: ubiE.
